A KEGG organism pathway
Organism: Kwoniella dendrophila (Eukaryotes > Fungi > Basidiomycetes > Tremellomycetes)
Genes are placed on KEGG's reference pathway by orthology. The organism may not use every step.

[Interactions and regulation (reference wiring, genes placed by orthology)]
- L201_005664 binds L201_001189.

[Genes]
- L201_004170 (91094840): histone acetyltransferase [K06062; EC 2.3.1.48]
- L201_001113 (91091785): peptidyl-prolyl cis-trans isomerase NIMA-interacting 1 [K09578; EC 5.2.1.8]
- L201_005664 (91096334): hepatocyte growth factor-regulated tyrosine kinase substrate [K12182]
- L201_001189 (91091861): ESCRT-I complex subunit TSG101 [K12183]
- L201_003419 (91094089): charged multivesicular body protein 6 [K12195]
- L201_005310 (91095980): programmed cell death 6-interacting protein [K12200]
- L201_005486 (91096156): exportin-1 [K14290]
- L201_006598 (91097267): transcription elongation factor SPT4 [K15171]
- L201_007318 (91097987): transcription elongation factor SPT5 [K15172]
- L201_003150 (91093820): transportin-3 [K15436]

This pathway is Viral life cycle - HIV-1 - Kwoniella dendrophila.
KEGG pathway kep03250
Class: Genetic Information Processing > Information processing in viruses
